DUMP biosynthesis in Bifidobacterium vansinderenii

Class: Pyrimidine metabolism. Proteins placed by automatic annotation (unreviewed entries).

Sub-pathway: dUMP from dCTP
Step 1 of 1: dCTP deaminase (dUMP-forming) (EC 3.5.4.30). Genes: dcd (Tam10B_1676, A0A229VWX2)
  dCTP + 2 H2O = dUMP + NH4(+) + diphosphate [RHEA:19205]

Sub-pathway: dUMP from dCTP (dUTP route)
Step 2 of 2: dUTP diphosphatase (EC 3.6.1.23). Genes: dut (Tam10B_2303, A0A229VVB6)
  dUTP + H2O = dUMP + diphosphate + H(+) [RHEA:10248]
